Pentose phosphate pathway in Hoyosella subflava DQS3-9A1

Genome GCF_000214175.1 (Actinomycetota); 7 of 8 orthologous groups present.

- Zwf, Glucose-6-phosphate dehydrogenase (COG0364; EC 1.1.1.49): AS9A_RS11310 (WP_083826685.1, 493 aa), AS9A_RS17670 (WP_013808475.1, 491 aa)
- Pgl, 6-phosphogluconolactonase (COG0363; EC 3.1.1.31): AS9A_RS09155 (WP_013806691.1, 252 aa), AS9A_RS16515 (WP_013808239.1, 248 aa)
- Gnd, 6-phosphogluconate dehydrogenase (COG0362; EC 1.1.1.44): AS9A_RS15030 (WP_013807920.1, 489 aa)
- Rpe, Ribulose-5-phosphate 3-epimerase (COG0036; EC 5.1.3.1): AS9A_RS09080 (WP_083826503.1, 229 aa)
- RpiB, Ribose 5-phosphate isomerase B (COG0698; EC 5.3.1.6): AS9A_RS05230 (WP_013805882.1, 157 aa)
- TktA, Transketolase (COG0021; EC 2.2.1.1): AS9A_RS09165 (WP_013806693.1, 700 aa), AS9A_RS15590 (WP_013808035.1, 691 aa), AS9A_RS16435 (WP_013808222.1, 715 aa)
- TalB, Transaldolase (COG0176; EC 2.2.1.2): AS9A_RS09160 (WP_013806692.1, 375 aa), AS9A_RS16440 (WP_013808223.1, 381 aa)
Not found in this genome: RpiA (COG0120)
